MapMan bin: DNA damage response > homologous recombination repair (HR) > single-strand annealing (SSA) pathway
Species: Cucumis sativus
Database: MapMan bin assignment (MapMan store resource 536)
Identifier: 14.3.6
Parent bin: DNA damage response > homologous recombination repair (HR)
Child terms with annotated genes: DNA damage response > homologous recombination repair (HR) > single-strand annealing (SSA) pathway > protein factor (RAD51B) (1); DNA damage response > homologous recombination repair (HR) > single-strand annealing (SSA) pathway > protein factor (RAD51D) (1); DNA damage response > homologous recombination repair (HR) > single-strand annealing (SSA) pathway > protein factor (XRCC2) (1)

DNA damage response > homologous recombination repair (HR) > single-strand annealing (SSA) pathway > protein factor (RAD51B) (1):
csav3_6g021820

DNA damage response > homologous recombination repair (HR) > single-strand annealing (SSA) pathway > protein factor (RAD51D) (1):
csav3_6g022120

DNA damage response > homologous recombination repair (HR) > single-strand annealing (SSA) pathway > protein factor (XRCC2) (1):
csav3_5g013190
